Inorganic Ion Transport and Metabolism in Corynebacterium doosanense CAU 212 DSM 45436
Subsystem of EMBL GEMs Corynebacterium doosanense CAU 212 DSM 45436, a genome-scale metabolic model of Corynebacterium doosanense CAU 212 DSM 45436. It holds 34 reactions and 13 genes.
The model file names no subsystems; reactions are grouped by the subsystem or pathway that their identifiers have in BiGG, VMH, KEGG or MetaCyc, so a group may be only a fragment of its pathway.

- Calcium [cytosol] + H+ [periplasm] → H+ [cytosol] + Calcium [periplasm]. Calcium (Ca+2) transport out via proton antiport (periplasm), encoded by WP_018021495.1.
- Calcium [cytosol] + Sodium [periplasm] ⇌ Sodium [cytosol] + Calcium [periplasm]. Calcium / sodium antiporter (1:1), no gene assigned.
- 4 Cu+ + 4 H+ + O2 → 4 Cu2+ + 2 H2O in the periplasm. Cuprous Oxidase (Cu+1) (EC 1.16.3), encoded by WP_018021860.1.
- Cu2+ [periplasm] → Cu2+ [cytosol]. Copper transport in via permease (no H+), encoded by WP_020384644.1.
- Reduced FMN + Methanesulfonate + O2 → Formaldehyde + FMN + H+ + H2O + Sulfite in the cytosol. FMNH2-dependent monooxygenase (methanesulfonate) (EC 1.14.14.5), encoded by WP_018022367.1.
- ATP [cytosol] + H2O [cytosol] + Fe2+ [periplasm] → ADP [cytosol] + Fe2+ [cytosol] + H+ [cytosol] + Phosphate [cytosol]. Iron (II) transport via ABC system (periplasm), encoded by WP_018020671.1 or WP_018023074.1.
- Fe2+ [periplasm] → Fe2+ [cytosol]. Iron (+2) transport in via permease (no H+), encoded by WP_020384644.1.
- ATP [cytosol] + H2O [cytosol] + Fe-enterobactin [periplasm] → ADP [cytosol] + Fe-enterobactin [cytosol] + H+ [cytosol] + Phosphate [cytosol]. Fe-enterobactin transport via ABC system (periplasm) (EC 3.6.3.34), no gene assigned.
- FADH2 + 2 Fe-enterobactin → 2 Enterochelin + FAD + 2 Fe2+ + 2 H+ in the cytosol. Fe-enterobactin reduction (Fe(III)-unloading), no gene assigned.
- Enterochelin [periplasm] + H+ [periplasm] → H+ [cytosol] + Enterochelin [extracellular space]. Enterochelin transport (secretion periplasm), encoded by WP_018022733.1.
- 4 Fe2+ + 4 H+ + O2 → 4 Fe3+ + 2 H2O in the periplasm. Ferroxidase (EC 1.16.3.1), encoded by WP_018021860.1.
- ATP [cytosol] + H2O [cytosol] + Magnesium [periplasm] → ADP [cytosol] + H+ [cytosol] + Magnesium [cytosol] + Phosphate [cytosol]. Magnesium (Mg+2) ABC transporter (ubtake, periplasm) (EC 3.6.3.2), encoded by WP_018021583.1.
- Sodium [cytosol] + H+ [periplasm] → H+ [cytosol] + Sodium [periplasm]. Sodium transport out via proton antiport (cytoplasm to periplasm), encoded by WP_018021495.1 or WP_038573436.1.
- Ammonium [periplasm] ⇌ Ammonium [cytosol]. Ammonia reversible transport (periplasm), spontaneous (no gene).
- Nitric oxide [periplasm] ⇌ Nitric oxide [cytosol]. NO transport (diffusion), spontaneous (no gene).
- O2 [periplasm] ⇌ O2 [cytosol]. O2 transport via diffusion (periplasm), spontaneous (no gene).
- ATP [cytosol] + H2O [cytosol] + Salmochelin-S4-Fe-III [periplasm] → ADP [cytosol] + H+ [cytosol] + Phosphate [cytosol] + Salmochelin-S4-Fe-III [cytosol]. Salmochelin S4 Fe III transport via ABC system periplasm, no gene assigned.
- FADH2 + 2 Salmochelin-S4-Fe-III → FAD + 2 Fe2+ + 2 H+ + 2 Salmochelin-S4 in the cytosol. Salmochelin S4 Fe III reduction Fe III unloading, no gene assigned.
- H+ [periplasm] + Salmochelin-S4 [periplasm] → H+ [cytosol] + Salmochelin-S4 [extracellular space]. Salmochelin S4 transport secretion periplasm, no gene assigned.
- Cadmium [cytosol] + H+ [periplasm] → H+ [cytosol] + Cadmium [periplasm]. Cadmium (Cd+2) transport out via proton antiport (periplasm), encoded by WP_018022565.1.
- Cadmium [periplasm] → Cadmium [cytosol]. Cadmium (+2) transport in via permease (no H+), encoded by WP_020384644.1.
- Co2+ [cytosol] + H+ [periplasm] → H+ [cytosol] + Co2+ [periplasm]. Cobalt (Co+2) transport out via proton antiport (periplasm), encoded by WP_018022565.1.
- Co2+ [periplasm] → Co2+ [cytosol]. Cobalt transport in via permease (no H+), encoded by WP_020384644.1.
- H+ [periplasm] + Potassium [periplasm] → H+ [cytosol] + Potassium [cytosol]. Potassium transport in via proton symport (periplasm), encoded by WP_018021106.1.
- Potassium [cytosol] + H+ [periplasm] → H+ [cytosol] + Potassium [periplasm]. Potassium transport out via proton antiport (periplasm), encoded by WP_018021495.1 or WP_038573436.1.
- Mn2+ [cytosol] + H+ [periplasm] → H+ [cytosol] + Mn2+ [periplasm]. Manganese (Mn+2) transport out via proton antiport (periplasm), encoded by WP_018022565.1.
- Mn2+ [periplasm] → Mn2+ [cytosol]. Manganese transport in via permease (no H+), encoded by WP_020384644.1.
- Nickel [cytosol] + H+ [periplasm] → H+ [cytosol] + Nickel [periplasm]. Nickle (Ni+2) transport out via proton antiport (periplasm), encoded by WP_018022565.1.
- Nickel [periplasm] → Nickel [cytosol]. Nickel (+2) transport in via permease (no H+), no gene assigned.
- H+ [periplasm] + Nitrite [periplasm] ⇌ H+ [cytosol] + Nitrite [cytosol]. Nitrite transport in via proton symport, reversible (periplasm), encoded by WP_018022195.1.
- Nitrite [cytosol] + Nitrate [periplasm] → Nitrate [cytosol] + Nitrite [periplasm]. Nitrate transport in via nitrite antiport (periplasm), encoded by WP_018022195.1.
- ATP [cytosol] + H2O [cytosol] + Zinc [cytosol] → ADP [cytosol] + H+ [cytosol] + Phosphate [cytosol] + Zinc [periplasm]. Zinc (Zn+2) ABC transporter, efflux (periplasm) (EC 3.6.3.5), encoded by WP_081610407.1.
- Zinc [periplasm] → Zinc [cytosol]. Zinc transport in via permease (no H+), encoded by WP_020384644.1.
- Zinc [cytosol] + H+ [periplasm] → H+ [cytosol] + Zinc [periplasm]. Zinc (Zn+2) transport out via proton antiport (periplasm), encoded by WP_018022565.1.

Genes: WP_018021495.1, WP_018022565.1, WP_020384644.1, WP_018021860.1, WP_018022367.1, WP_018020671.1, WP_018023074.1, WP_018022733.1, WP_018021106.1, WP_038573436.1, WP_018021583.1, WP_018022195.1, WP_081610407.1